D-ribose degradation in Pantoea cypripedii

Class: Carbohydrate metabolism. Proteins placed by automatic annotation (unreviewed entries).

Sub-pathway: D-ribose 5-phosphate from beta-D-ribopyranose
Step 1 of 2: D-ribose pyranase (EC 5.4.99.62). Genes: rbsD (HA50_20370, A0A1X1EZV4)
  beta-D-ribopyranose = beta-D-ribofuranose [RHEA:25432]
Step 2 of 2: ribokinase (EC 2.7.1.15). Genes: rbsK (HA50_28725, A0A1X1EG81), rbsK (HA50_24590, A0A1X1ELS3), rbsK (HA50_20350, A0A1X1F005), rbsK (HA50_20590, A0A1X1F0F8)
  D-ribose + ATP = D-ribose 5-phosphate + ADP + H(+) [RHEA:13697]
